Histidine metabolism in Saccharopolyspora spinosa NRRL 18395
Subsystem of EMBL GEMs Saccharopolyspora spinosa NRRL 18395, a genome-scale metabolic model of Saccharopolyspora spinosa NRRL 18395. It holds 15 reactions and 17 genes.
The model file names no subsystems; reactions are grouped by the subsystem or pathway that their identifiers have in BiGG, VMH, KEGG or MetaCyc, so a group may be only a fragment of its pathway.

1. Phosphoribosylpyrophosphate synthetase (PRPPS), EC 2.7.6.1
   ATP + Alpha-D-Ribose 5-phosphate <=> AMP + H+ + 5-Phospho-alpha-D-ribose 1-diphosphate  (cytosol)
   Genes: WP_044577412.1

2. ATP phosphoribosyltransferase (ATPPRT), EC 2.4.2.17
   ATP + 5-Phospho-alpha-D-ribose 1-diphosphate => Diphosphate + 1-(5-Phosphoribosyl)-ATP  (cytosol)
   Genes: WP_010310570.1

3. Phosphoribosyl-ATP pyrophosphatase (PRATPP), EC 3.6.1.31
   H2O + 1-(5-Phosphoribosyl)-ATP => H+ + Diphosphate + 1-(5-Phosphoribosyl)-AMP  (cytosol)
   Genes: WP_010310572.1

4. Phosphoribosyl-AMP cyclohydrolase (PRAMPC), EC 3.5.4.19
   H2O + 1-(5-Phosphoribosyl)-AMP => 1-(5-Phosphoribosyl)-5-[(5-phosphoribosylamino)methylideneamino]imidazole-4-carboxamide  (cytosol)
   Genes: WP_010306762.1

5. 1-(5-phosphoribosyl)-5-[(5-phosphoribosylamino)methylideneamino)imidazole-4-carboxamide isomerase (PRMICI), EC 5.3.1.16
   1-(5-Phosphoribosyl)-5-[(5-phosphoribosylamino)methylideneamino]imidazole-4-carboxamide <=> 5-[(5-phospho-1-deoxyribulos-1-ylamino)methylideneamino]-1-(5-phosphoribosyl)imidazole-4-carboxamide  (cytosol)
   Genes: WP_010306756.1

6. Imidazole-glycerol-3-phosphate synthase (IG3PS), EC 4.1.3.-
   L-Glutamine + 5-[(5-phospho-1-deoxyribulos-1-ylamino)methylideneamino]-1-(5-phosphoribosyl)imidazole-4-carboxamide => 5-Amino-1-(5-Phospho-D-ribosyl)imidazole-4-carboxamide + D-erythro-1-(Imidazol-4-yl)glycerol 3-phosphate + L-Glutamate + H+  (cytosol)
   Genes: WP_010306759.1

7. Imidazoleglycerol-phosphate dehydratase (IGPDH), EC 4.2.1.19
   D-erythro-1-(Imidazol-4-yl)glycerol 3-phosphate => H2O + 3-(Imidazol-4-yl)-2-oxopropyl phosphate  (cytosol)
   Genes: WP_010306722.1

8. Histidinol-phosphate transaminase (HSTPT), EC 2.6.1.9
   L-Glutamate + 3-(Imidazol-4-yl)-2-oxopropyl phosphate => 2-Oxoglutarate + L-Histidinol phosphate  (cytosol)
   Genes: WP_010307621.1 or WP_010695446.1 or WP_029534921.1

9. Histidinol-phosphatase (HISTP), EC 3.1.3.15
   H2O + L-Histidinol phosphate => L-Histidinol + Phosphate  (cytosol)
   Genes: WP_010312445.1

10. Histidinol dehydrogenase (HISTD), EC 1.1.1.23
   H2O + L-Histidinol + 2 Nicotinamide adenine dinucleotide => 3 H+ + L-Histidine + 2 Nicotinamide adenine dinucleotide - reduced  (cytosol)
   Genes: WP_010306714.1

11. Histidase r (HISDr), EC 4.3.1.3
   L-Histidine => Ammonium + Urocanate  (cytosol)
   Genes: WP_010304847.1 or WP_010307546.1

12. Urocanase (URCN), EC 4.2.1.49
   H2O + Urocanate => 4-Imidazolone-5-propanoate  (cytosol)
   Genes: WP_010304850.1

13. Imidazolonepropionase (IZPN), EC 3.5.2.7
   H2O + 4-Imidazolone-5-propanoate => H+ + N-Formimidoyl-L-glutamate  (cytosol)
   Genes: WP_010304857.1

14. FORGLUIH, EC 3.5.3.13
   2 H+ + H2O + N-Formimidoyl-L-glutamate => Ammonia + N-Formyl-L-glutamate  (cytosol)
   Genes: WP_044573107.1

15. N-Formyl-L-glutamate amidohydrolase (NFORGLUAH), EC 3.5.1.68
   H2O + N-Formyl-L-glutamate => Formate + L-Glutamate + 2 H+  (cytosol)